Organism: Anopheles christyi. Proteins placed by automatic annotation (unreviewed entries).

Member: trimethyllysine dioxygenase (EC 1.14.11.8). Genes: ACHR004176 (A0A182K094)
  N(6),N(6),N(6)-trimethyl-L-lysine + 2-oxoglutarate + O2 = (3S)-3-hydroxy-N(6),N(6),N(6)-trimethyl-L-lysine + succinate + CO2 [RHEA:14181]

Pathway: carnitine biosynthesis (amine and polyamine biosynthesis) in Anopheles christyi.
